Organism: Niveispirillum cyanobacteriorum. Proteins placed by automatic annotation (unreviewed entries).

Sub-pathway: L-cysteine from L-serine
Step 1 of 2: serine O-acetyltransferase (EC 2.3.1.30). Genes: cysE (C0V82_24680, A0A2K9NKG0)
  L-serine + acetyl-CoA = O-acetyl-L-serine + CoA [RHEA:24560]

Pathway: L-cysteine biosynthesis (amino-acid biosynthesis) in Niveispirillum cyanobacteriorum.
